# Arginine biosynthesis - Campylobacter devanensis
KEGG pathway cdev00220
Organism: Campylobacter devanensis (Prokaryotes > Bacteria > Campylobacterota > Campylobacter)
Projected from a reference pathway through KEGG orthologs, so not all of it need apply to this organism.
Class: Metabolism > Amino acid metabolism

Ornithine biosynthesis, glutamate => ornithine (module M00028, complete in this genome):
1) L-Glutamate => N-Acetyl-L-glutamate. Acetyl-CoA + L-Glutamate <=> CoA + N-Acetyl-L-glutamate (R00259, EC 2.3.1.1). Catalysed by amino-acid N-acetyltransferase: CIGN_1042; glutamate N-acetyltransferase / amino-acid N-acetyltransferase: argJ (CIGN_1100).
2) N-Acetyl-L-glutamate => N-Acetyl-L-glutamate 5-phosphate. ATP + N-Acetyl-L-glutamate <=> ADP + N-Acetyl-L-glutamate 5-phosphate (R02649, EC 2.7.2.8). Catalysed by acetylglutamate kinase: argB (CIGN_0881).
3) N-Acetyl-L-glutamate 5-phosphate => N-Acetyl-L-glutamate 5-semialdehyde. N-Acetyl-L-glutamate 5-semialdehyde + Orthophosphate + NADP+ <=> N-Acetyl-L-glutamate 5-phosphate + NADPH + H+ (R03443, EC 1.2.1.38). Catalysed by N-acetyl-gamma-glutamyl-phosphate reductase: argC (CIGN_0404).
4) N-Acetyl-L-glutamate 5-semialdehyde => N-Acetylornithine. N-Acetylornithine + 2-Oxoglutarate <=> N-Acetyl-L-glutamate 5-semialdehyde + L-Glutamate (R02283, EC 2.6.1.11). Catalysed by acetylornithine/N-succinyldiaminopimelate aminotransferase: argD (CIGN_0838).
5) N-Acetylornithine <=> L-Ornithine. N-Acetylornithine + L-Glutamate <=> L-Ornithine + N-Acetyl-L-glutamate (R02282, EC 2.3.1.35). Catalysed by glutamate N-acetyltransferase / amino-acid N-acetyltransferase: argJ.

Arginine biosynthesis, ornithine => arginine (module M00844, complete in this genome):
1) Carbamoyl phosphate + L-Ornithine => L-Citrulline. Carbamoyl phosphate + L-Ornithine <=> Orthophosphate + L-Citrulline (R01398, EC 2.1.3.3). Catalysed by ornithine carbamoyltransferase: argF (CIGN_0033).
2) L-Citrulline + L-Aspartate => N-(L-Arginino)succinate. ATP + L-Citrulline + L-Aspartate <=> AMP + Diphosphate + N-(L-Arginino)succinate (R01954, EC 6.3.4.5). Catalysed by argininosuccinate synthase: argG (CIGN_0774).
3) N-(L-Arginino)succinate => L-Arginine + Fumarate. N-(L-Arginino)succinate <=> Fumarate + L-Arginine (R01086, EC 4.3.2.1). Catalysed by argininosuccinate lyase: argH (CIGN_1115).

Ornithine-ammonia cycle (module M00978, partly present):
1) Ammonia => L-Glutamine. ATP + L-Glutamate + Ammonia <=> ADP + Orthophosphate + L-Glutamine (R00253, EC 6.3.1.2). Catalysed by glutamine synthetase: glnA (CIGN_0814).
2) L-Glutamine => Carbamoyl phosphate. 2 ATP + L-Glutamine + HCO3- + H2O <=> 2 ADP + Orthophosphate + L-Glutamate + Carbamoyl phosphate (R00575, EC 6.3.5.5). Catalysed by carbamoyl-phosphate synthase large subunit: carB (CIGN_0397); carbamoyl-phosphate synthase small subunit: carA (CIGN_0445).
3) Carbamoyl phosphate => L-Citrulline. Reaction R01398 (argF), as in step 1 of module M00844.
4) L-Citrulline => N-(L-Arginino)succinate. Reaction R01954 (argG), as in step 2 of module M00844.
5) N-(L-Arginino)succinate => L-Arginine. Reaction R01086 (argH), as in step 3 of module M00844.
6) L-Arginine => CO2 + Ammonia. Reaction R13308. No gene is listed for this step.

Further reactions:
  L-Glutamate <=> Ammonia. L-Glutamate + NADP+ + H2O <=> 2-Oxoglutarate + Ammonia + NADPH + H+ (R00248, EC 1.4.1.4). Catalysed by glutamate dehydrogenase (NADP+): gdhA (CIGN_0275).
  L-Glutamine => Ammonia. L-Glutamine + H2O <=> L-Glutamate + Ammonia (R00256, EC 3.5.1.2, 6.3.5.5). Catalysed by carbamoyl-phosphate synthase large subunit: carB; carbamoyl-phosphate synthase small subunit: carA; phosphoribosylformylglycinamidine synthase subunit PurQ / glutaminase: purQ (CIGN_0859).
  2-Oxoglutarate => L-Glutamate. L-Aspartate + 2-Oxoglutarate <=> Oxaloacetate + L-Glutamate (R00355, EC 2.6.1.1). Catalysed by aspartate aminotransferase: aspB (CIGN_0951).

Modules complete in this genome:
  Ornithine biosynthesis, glutamate => ornithine (M00028)
  Arginine biosynthesis, ornithine => arginine (M00844)
